EMBL GEMs Marinobacter segnicrescens CGMCC 1 6489: Folate Metabolism
Organism: Marinobacter segnicrescens CGMCC 1 6489
10 reactions and 9 genes.
The model file names no subsystems; reactions are grouped by the subsystem or pathway that their identifiers have in BiGG, VMH, KEGG or MetaCyc, so a group may be only a fragment of its pathway.

1. Dihydrofolate reductase
   7,8-Dihydrofolate + NADP+ ⇌ NADPH + Folate  (cytosol)
   Genes: WP_091853340.1

2. Glycolaldehyde dehydrogenase, EC 1.2.1.21
   Glycolaldehyde + H2O + NAD+ → Glycolate + 2 H+ + NADH  (cytosol)
   Genes: WP_091849637.1

3. 2-amino-4-hydroxy-6-hydroxymethyldihydropteridine diphosphokinase
   ATP + 2 Amino 4 hydroxy 6 hydroxymethyl 7 8 dihydropteridine → AMP + H+ + 2 Amino 4 hydroxy 6 hydroxymethyl 7 8 dihydropteridine diphosphate  (cytosol)
   Genes: WP_091854347.1

4. Dihydropteroate synthase, EC 2.5.1.15
   4-Aminobenzoate + 2 Amino 4 hydroxy 6 hydroxymethyl 7 8 dihydropteridine diphosphate → Dihydropteroate + Diphosphate  (cytosol)
   Genes: WP_091854267.1 or WP_091854347.1

5. Methylenetetrahydrofolate dehydrogenase (NADP), EC 1.5.1.5
   5,10-Methylenetetrahydrofolate + NADP+ ⇌ 5,10-Methenyltetrahydrofolate + NADPH  (cytosol)
   Genes: WP_091848487.1

6. Methenyltetrahydrofolate cyclohydrolase, EC 3.5.4.9
   H2O + 5,10-Methenyltetrahydrofolate ⇌ 10-Formyltetrahydrofolate + H+  (cytosol)
   Genes: WP_091848487.1

7. Formyltetrahydrofolate deformylase, EC 3.5.1.10
   10-Formyltetrahydrofolate + H2O → Formate + H+ + 5,6,7,8-Tetrahydrofolate  (cytosol)
   Genes: WP_091848376.1

8. Tetrahydrofolate aminomethyltransferase, EC 2.1.2.10
   H2O + 5,10-Methenyltetrahydrofolate → 5-Formyltetrahydrofolate + H+  (cytosol)
   Genes: WP_091851458.1

9. Aminomethyltransferase, EC 2.1.2.10
   5-Formyltetrahydrofolate + H+ → H2O + 5,10-Methenyltetrahydrofolate  (cytosol)
   Genes: WP_091848975.1

10. 5 10 methylenetetrahydrofolatereductase  NADPH, EC 1.5.1.20
   2 H+ + 5,10-Methylenetetrahydrofolate + NADPH → 5-Methyltetrahydrofolate + NADP+  (cytosol)
   Genes: WP_091850193.1